A0A8I6G5K9
Organism: Rattus norvegicus (translated from human by orthology)
Evidence: text mining, prediction, high-throughput screens or automatic expansion of pathway diagrams; not curated as such by hand
Identifier: A0A8I6G5K9

Text-mined or predicted regulation:
- Transcription factors without a cited paper, each regulates transcription of A0A8I6G5K9: Esr2 [ReMap, DoRothEA confidence D]; Ets1, Fos, Hnf4a, Tfap2c [PAZAR, DoRothEA confidence D]